TCA cycle in Streptococcus mutans GS-5

Genome GCF_000271865.1 (Bacilli); 6 of 16 orthologous groups present.

- GltA, Citrate synthase (COG0372; EC 2.3.3.16): SMUGS5_RS03045 (WP_002267880.1, 372 aa)
  oxaloacetate + acetyl-CoA + H2O = citrate + CoA + H(+)
- AcnA, Aconitase A (COG1048; EC 4.2.1.3): SMUGS5_RS03040 (WP_014834900.1, 888 aa)
  citrate = D-threo-isocitrate
- Icd, Isocitrate dehydrogenase (COG0538; EC 1.1.1.42): SMUGS5_RS03050 (WP_002281319.1, 393 aa)
  D-threo-isocitrate + NADP(+) = 2-oxoglutarate + CO2 + NADPH
- LeuB, Isocitrate dehydrogenase (COG0473; EC 1.1.1.42): SMUGS5_RS06200 (WP_002262707.1, 344 aa)
  D-threo-isocitrate + NADP(+) = 2-oxoglutarate + CO2 + NADPH
- SdhA, Succinate dehydrogenase, flavoprotein subunit (COG1053; EC 1.3.5.1): SMUGS5_RS00845 (WP_014834797.1, 803 aa)
  a quinone + succinate = fumarate + a quinol
- Mdh, Malate dehydrogenase (COG0039; EC 1.1.1.37): SMUGS5_RS04990 (WP_002262228.1, 328 aa)
  (S)-malate + NAD(+) = oxaloacetate + NADH + H(+)
Not found in this genome: AcnB (COG1049), IcdM (COG2838), SucA (COG0567), SucD (COG0074), SucC (COG0045), SdhB/FrdB (COG0479), TtdA (COG1951), FumA (COG1838), FumC (COG0114), AllD (COG2055)
